AMP biosynthesis via de novo pathway in Methylomonas lenta

Class: Purine metabolism. Proteins placed by automatic annotation (unreviewed entries).

Sub-pathway: AMP from IMP
Step 1 of 2: adenylosuccinate synthase (EC 6.3.4.4). Genes: purA (A1359_10035, A0A177NB33)
  IMP + L-aspartate + GTP = N(6)-(1,2-dicarboxyethyl)-AMP + GDP + phosphate + 2 H(+) [RHEA:15753]
Step 2 of 2: adenylosuccinate lyase (EC 4.3.2.2). Genes: A1359_11950 (A0A177N6I6)
  (2S)-2-[5-amino-1-(5-phospho-beta-D-ribosyl)imidazole-4-carboxamido]succinate = 5-amino-1-(5-phospho-beta-D-ribosyl)imidazole-4-carboxamide + fumarate [RHEA:23920]
  N(6)-(1,2-dicarboxyethyl)-AMP = fumarate + AMP [RHEA:16853]
